EMBL GEMs Nocardia donostiensis W9944: Amino Acid Metabolism
Organism: Nocardia donostiensis W9944
3 reactions and 5 genes.
The model file names no subsystems; reactions are grouped by the subsystem or pathway that their identifiers have in BiGG, VMH, KEGG or MetaCyc, so a group may be only a fragment of its pathway.

- L-Alanine + H2O + Nicotinamide adenine dinucleotide => H+ + Nicotinamide adenine dinucleotide - reduced + Ammonium + Pyruvate in the cytosol. L-alanine dehydrogenase (EC 1.4.1.1), encoded by WP_077116556.1.
- Glyceraldehyde 3-phosphate + L-Glutamine + Alpha-D-Ribose 5-phosphate => L-Glutamate + H+ + 3 H2O + Phosphate + Pyridoxal 5'-phosphate in the cytosol. Pyridoxal-5-phosphate synthase, encoded by WP_077117831.1 and WP_081511596.1.
- N2-Acetyl-L-ornithine + L-Glutamate <=> N-Acetyl-L-glutamate + Ornithine in the cytosol. Ornithine transacetylase (EC 2.3.1.35), encoded by WP_077119811.1 or WP_077121745.1.

Genes: WP_077116556.1, WP_077119811.1, WP_077121745.1, WP_077117831.1, WP_081511596.1